Organism: Paenibacillus anaericanus. Proteins placed by automatic annotation (unreviewed entries).

Sub-pathway: alpha-ribazole from 5,6-dimethylbenzimidazole
Step 1 of 2: nicotinate-nucleotide--dimethylbenzimidazole phosphoribosyltransferase (EC 2.4.2.21). Genes: cobT (EJP82_13065, A0A3S1DJX5)
  5,6-dimethylbenzimidazole + nicotinate beta-D-ribonucleotide = alpha-ribazole 5'-phosphate + nicotinate + H(+) [RHEA:11196]

Pathway: alpha-ribazole biosynthesis (nucleoside biosynthesis) in Paenibacillus anaericanus.
